# ABC transporters - Neobacillus mesonae
KEGG pathway nmk02010
Organism: Neobacillus mesonae (Prokaryotes > Bacteria > Bacilli > Neobacillus)
Genes are placed on KEGG's reference pathway by orthology. The organism may not use every step.
Class: Environmental Information Processing > Membrane transport

The ATP-binding cassette (ABC) transporters form one of the largest known protein families, and are widespread in bacteria, archaea, and eukaryotes. They couple ATP hydrolysis to active transport of a wide variety of substrates such as ions, sugars, lipids, sterols, peptides, proteins, and drugs. The structure of a prokaryotic ABC transporter usually consists of three components; typically two integral membrane proteins each having six transmembrane segments, two peripheral proteins that bind and hydrolyze ATP, and a periplasmic (or lipoprotein) substrate-binding protein. Many of the genes for the three components form operons as in fact observed in many bacterial and archaeal genomes. On the other hand, in a typical eukaryotic ABC transporter, the membrane spanning protein and the ATP-binding protein are fused, forming a multi-domain protein with the membrane-spanning domain (MSD) and the nucleotide-binding domain (NBD).

Interactions and regulation (reference wiring, genes placed by orthology)
- Key: -> activation, -| inhibition, => induced expression, =| repressed expression, --- binding, -+- dissociation, ..> indirect effect, -/- lost interaction, ... state change.
- Orthophosphate is linked to the complex of CHR53_19870 [pstB]/CHR53_19875 [pstB] + pstA + pstC + CHR53_19890 [pstS] (relation type not given)
- Tungstate is linked to the complex of CHR53_22870 [tupC] + CHR53_22865 [tupB] + CHR53_22860 [tupA] (relation type not given)
- L-Glutamine is linked to the complex of CHR53_05785 [glnQ] + CHR53_05780 [glnP] + CHR53_05775 [glnH] (relation type not given)
- Teichoic acid is linked to the complex of CHR53_23530 [tagH] + CHR53_23535 [tagG] (relation type not given)
- Taurine is linked to the complex of CHR53_16965 [tauB] + CHR53_16955 [tauC] + CHR53_16960 [tauA] (relation type not given)
- Alkanesulfonate is linked to the complex of CHR53_12480 [ssuB]/CHR53_15840 [ssuB] + CHR53_12485 [ssuC]/CHR53_15835 [ssuC] + CHR53_12490 [ssuA]/CHR53_15830 [ssuA] (relation type not given)
- 4-Amino-5-hydroxymethyl-2-methylpyrimidine/N-Formyl-4-amino-5-aminomethyl-2-methylpyrimidine is linked to the complex of CHR53_11475 [thiZ] + CHR53_11480 [thiX] + CHR53_11485 [thiY] (relation type not given)
- Spermidine/Putrescine is linked to the complex of CHR53_05490 [potA] + CHR53_05485 [potB] + CHR53_05480 [potC] + CHR53_05475 [potD] (relation type not given)
- Fe3+ is linked to the complex of CHR53_02215 [afuC] group (CHR53_02215 [afuC], CHR53_03980 [afuC], CHR53_12465 [afuC], CHR53_16925 [afuC]) + CHR53_02220 [afuB] group (CHR53_02220 [afuB], CHR53_03985 [afuB], CHR53_12470 [afuB], CHR53_16920 [afuB]) + CHR53_02210 [afuA] group (CHR53_02210 [afuA], CHR53_03975 [afuA], CHR53_12475 [afuA], CHR53_16930 [afuA]) (relation type not given)
- Molybdate is linked to the complex of modB + modA (relation type not given)
- L-Cystine is linked to the complex of CHR53_22910 [tcyC] + CHR53_22915 [tcyB] + CHR53_22920 [tcyA] (relation type not given)
- L-Cystine is linked to the complex of CHR53_03100 [tcyN] + CHR53_03105 [tcyM] + CHR53_03110 [tcyL] + CHR53_03115 [tcyK] (relation type not given)
- Bacitracin is linked to the complex of CHR53_11600 [bceA] + CHR53_11595 [bceB] (relation type not given)
- L-Arginine/L-Lysine/L-Histidine is linked to the complex of CHR53_19375 [artP] + CHR53_19370 [artQ] + CHR53_19365 [artR] (relation type not given)
- Heme is linked to the complex of CHR53_19590 [ccmA] + CHR53_19585 [ccmB] + CHR53_19580 [ccmC] (relation type not given)
- Maltose/Maltodextrin is linked to CHR53_07760 [msmX] (relation type not given)
- Betaine/Choline/L-Proline is linked to the complex of CHR53_06290 [proV]/CHR53_23755 [proV] + CHR53_06295 [proW]/CHR53_23760 [proW] + CHR53_06295 [proW]/CHR53_23765 [proX] (relation type not given)
- Betaine/Choline/L-Proline is linked to the complex of CHR53_06225 [opuA] + CHR53_06230 [opuC] (relation type not given)
- Galactose oligosaccharide/Cyclomaltodextrin/Maltodextrin is linked to the complex of CHR53_07760 [msmX] + CHR53_05620 [ganQ] + CHR53_05615 [ganP] + CHR53_05610 [cycB] (relation type not given)
- L-Valine/L-Leucine/L-Isoleucine is linked to the complex of livF group (livF, CHR53_15420 [livF], CHR53_24815 [livF], CHR53_26295 [livF], CHR53_27495 [livF]) + livG group (livG, CHR53_15425 [livG], CHR53_16395 [livG], CHR53_24810 [livG], CHR53_26300 [livG]) + CHR53_10040 [livM] group (CHR53_10040 [livM], CHR53_15410 [livM], CHR53_16400 [livM], CHR53_24805 [livM], CHR53_26305 [livM], CHR53_27505 [livM]) + CHR53_10035 [livH] group (CHR53_10035 [livH], CHR53_15415 [livH], CHR53_16405 [livH], CHR53_24800 [livH], CHR53_26310 [livH], CHR53_27510 [livH]) + CHR53_10030 [livK] group (CHR53_10030 [livK], CHR53_15430 [livK], CHR53_16410 [livK], CHR53_24795 [livK], CHR53_26315 [livK], CHR53_27515 [livK]) (relation type not given)
- Melibiose/Raffinose/Isomaltotriose is linked to the complex of CHR53_07760 [msmX] + CHR53_24365 [msmG] + CHR53_24370 [msmF] (relation type not given)
- Lactose/L-Arabinose is linked to the complex of CHR53_03695 [lacG] + CHR53_03690 [lacF] + CHR53_03685 [lacE] (relation type not given)
- Mannitol/D-Sorbitol is linked to CHR53_07760 [msmX] (relation type not given)
- D-Methionine is linked to the complex of CHR53_22760 [metN] + CHR53_22755 [metI] + CHR53_22750 [metQ] (relation type not given)
- Sucrose/Maltose/alpha,alpha-Trehalose is linked to CHR53_07760 [msmX] (relation type not given)
- Aldotetraouronic acid is linked to the complex of CHR53_25415 [lplC] + CHR53_25420 [lplB] + CHR53_25410 [lplA] (relation type not given)
- Oligopeptide is linked to the complex of CHR53_08290 [oppF] + CHR53_08285 [oppD] + CHR53_08280 [oppC] + CHR53_08275 [oppB] + CHR53_08270 [oppA] (relation type not given)
- Dipeptide is linked to the complex of CHR53_10905 [dppD] + CHR53_10900 [dppC] + CHR53_10895 [dppB1] + CHR53_10910 [dppE] (relation type not given)
- N-Acetyl-D-glucosamine is linked to the complex of CHR53_24395 [ngcG] + CHR53_24400 [ngcF] + CHR53_24405 [ngcE] (relation type not given)
- Glutathione is linked to the complex of CHR53_26090 [gsiD] + CHR53_26095 [gsiC] + CHR53_26100 [gsiB] (relation type not given)
- Cellobiose is linked to CHR53_07760 [msmX] (relation type not given)
- alpha-1,5-L-Arabinobiose/alpha-1,5-L-Arabinotriose/alpha-1,5-L-Arabinotetraose is linked to CHR53_07760 [msmX] (relation type not given)
- Chitobiose is linked to CHR53_07760 [msmX] (relation type not given)
- D-Glucose/D-Mannose is linked to the complex of CHR53_07760 [msmX] + CHR53_25495 [gtsC] + CHR53_25500 [gtsB] + CHR53_25505 [gtsA] (relation type not given)
- Adenosine/Inosine/Uridine is linked to the complex of CHR53_04835 [bmpA]/CHR53_09825 [bmpA] + CHR53_09840 [nupC] + CHR53_09830 [nupA] + CHR53_09835 [nupB] (relation type not given)
- Zinc cation is linked to the complex of CHR53_19950 [znuC] + CHR53_19945 [znuB] + CHR53_15795 [znuA]/CHR53_21765 [znuA] (relation type not given)
- AI-2/D-Ribose/D-Xylose is linked to the complex of CHR53_22255 [rbsA] + CHR53_22250 [rbsC] + CHR53_16520 [rbsB]/CHR53_22245 [rbsB] (relation type not given)
- Biotin is linked to CHR53_03290 [bioY]/CHR53_23035 [bioY] (relation type not given)
- AI-2 is linked to the complex of CHR53_25595 [lsrA] + CHR53_25585 [lsrD] + CHR53_25590 [lsrC] + CHR53_25580 [lsrB] (relation type not given)
- Biotin is linked to the complex of CHR53_00835 [ecfT]/CHR53_05355 [ecfT]/CHR53_24215 [ecfT] + CHR53_00825 [ecfA1]/CHR53_05360 [ecfA1] + CHR53_03290 [bioY]/CHR53_23035 [bioY] + CHR53_00830 [ecfA2]/CHR53_05365 [ecfA2] (relation type not given)

Genes
- CHR53_00825: energy-coupling factor transporter ATPase [K16786; EC 7.-.-.-]
- CHR53_00830: energy-coupling factor ABC transporter ATP-binding protein [K16787; EC 7.-.-.-]
- CHR53_00835: cobalt ABC transporter permease [K16785]
- CHR53_02210: putative 2-aminoethylphosphonate ABC transporter substrate-binding protein [K02012]
- CHR53_02215: phosphonate ABC transporter ATP-binding protein [K02010; EC 7.2.2.7]
- CHR53_02220: phosphonate ABC transporter permease [K02011]
- CHR53_03100: amino acid ABC transporter ATP-binding protein [K16960; EC 7.4.2.1]
- CHR53_03105: amino acid ABC transporter permease [K16959]
- CHR53_03110: amino acid ABC transporter permease [K16958]
- CHR53_03115: amino acid ABC transporter substrate-binding protein [K16957]
- CHR53_03290: BioY family transporter [K03523]
- CHR53_03685: sugar ABC transporter substrate-binding protein [K10188]
- CHR53_03690: sugar ABC transporter permease [K10189]
- CHR53_03695: carbohydrate ABC transporter permease [K10190]
- CHR53_03760: ABC transporter ATP-binding protein [K16921]
- CHR53_03765: hypothetical protein [K16919]
- CHR53_03975: iron ABC transporter substrate-binding protein [K02012]
- CHR53_03980: spermidine/putrescine ABC transporter ATP-binding protein [K02010; EC 7.2.2.7]
- CHR53_03985: iron ABC transporter permease [K02011]
- CHR53_04835: BMP family ABC transporter substrate-binding protein [K07335]
- CHR53_05355: cobalt ABC transporter permease [K16785]
- CHR53_05360: ABC transporter ATP-binding protein [K16786; EC 7.-.-.-]
- CHR53_05365: cobalt ABC transporter ATP-binding protein [K16787; EC 7.-.-.-]
- CHR53_05475: spermidine/putrescine ABC transporter substrate-binding protein [K11069]
- CHR53_05480: spermidine/putrescine ABC transporter permease PotC [K11070]
- CHR53_05485: spermidine/putrescine ABC transporter permease [K11071]
- CHR53_05490: spermidine/putrescine ABC transporter ATP-binding protein [K11072; EC 7.6.2.11]
- CHR53_05610: cyclodextrin-binding protein [K15770]
- CHR53_05615: sugar ABC transporter permease [K15771]
- CHR53_05620: sugar ABC transporter permease [K15772]
- CHR53_05775: basic amino acid ABC transporter substrate-binding protein [K10036]
- CHR53_05780: amino acid ABC transporter permease [K10037]
- CHR53_05785: amino acid ABC transporter ATP-binding protein [K10038; EC 7.4.2.1]
- CHR53_06225: glycine/betaine ABC transporter ATP-binding protein [K05847; EC 7.6.2.9]
- CHR53_06230: glycine/betaine ABC transporter permease [K05845, K05846]
- CHR53_06290: glycine betaine/L-proline ABC transporter ATP-binding protein [K02000; EC 7.6.2.9]
- CHR53_06295: glycine/betaine ABC transporter substrate-binding protein [K02001, K02002]
- CHR53_07735: multidrug ABC transporter permease/ATP-binding protein [K18889]
- CHR53_07740: multidrug ABC transporter permease [K18890]
- CHR53_07760: ABC transporter ATP-binding protein [K10112; EC 7.5.2.-]
- CHR53_08270: ABC transporter substrate-binding protein [K15580]
- CHR53_08275: peptide ABC transporter permease [K15581]
- CHR53_08280: ABC transporter permease [K15582]
- CHR53_08285: ABC transporter ATP-binding protein [K15583]
- CHR53_08290: ABC transporter ATP-binding protein [K10823]
- CHR53_09825: BMP family ABC transporter substrate-binding protein [K07335]
- CHR53_09830: heme ABC transporter ATP-binding protein [K23537]
- CHR53_09835: ABC transporter permease [K23535]
- CHR53_09840: ABC transporter permease [K23536]
- CHR53_10030: ABC transporter substrate-binding protein [K01999]
- CHR53_10035: branched-chain amino acid ABC transporter permease [K01997]
- CHR53_10040: branched-chain amino acid ABC transporter permease [K01998]
- livG (CHR53_10045): high-affinity branched-chain amino acid ABC transporter ATP-binding protein LivG [K01995]
- livF (CHR53_10050): ABC transporter ATP-binding protein [K01996]
- CHR53_10455: multidrug ABC transporter permease/ATP-binding protein [K18889]
- CHR53_10460: multidrug ABC transporter ATP-binding protein [K18890]
- CHR53_10895: ABC transporter permease [K16200]
- CHR53_10900: diguanylate cyclase [K16201]
- CHR53_10905: peptide ABC transporter ATP-binding protein [K16202]
- CHR53_10910: oligopeptide ABC transporter substrate-binding protein [K16199]
- CHR53_11270: ABC transporter ATP-binding protein [K16920]
- CHR53_11275: ABC transporter permease [K16918]
- CHR53_11475: ABC transporter ATP-binding protein [K15600]
- CHR53_11480: ABC transporter permease [K15599]
- CHR53_11485: ABC transporter substrate-binding protein [K15598]
- CHR53_11595: bacitracin ABC transporter permease [K11632]
- CHR53_11600: ABC transporter ATP-binding protein [K11631]
- CHR53_11770: elongation factor 3 [K18231]
- CHR53_12465: hypothetical protein [K02010; EC 7.2.2.7]
- CHR53_12470: iron ABC transporter permease [K02011]
- CHR53_12475: iron ABC transporter substrate-binding protein [K02012]
- CHR53_12480: ABC transporter ATP-binding protein [K15555; EC 7.6.2.14]
- CHR53_12485: ABC transporter permease [K15554]
- CHR53_12490: ABC transporter substrate-binding protein [K15553]
- CHR53_12865: ABC transporter ATP-binding protein [K18887]
- CHR53_12870: ABC transporter ATP-binding protein [K18888]
- CHR53_15410: hypothetical protein [K01998]
- CHR53_15415: hypothetical protein [K01997]
- CHR53_15420: ABC transporter ATP-binding protein [K01996]
- CHR53_15425: ABC transporter ATP-binding protein [K01995]
- CHR53_15430: hypothetical protein [K01999]
- CHR53_15795: adhesin [K09815]
- CHR53_15830: hypothetical protein [K15553]
- CHR53_15835: ABC transporter permease [K15554]
- CHR53_15840: ABC transporter ATP-binding protein [K15555; EC 7.6.2.14]
- livF (CHR53_16390): ABC transporter ATP-binding protein [K01996]
- CHR53_16395: ABC transporter ATP-binding protein [K01995]
- CHR53_16400: branched-chain amino acid ABC transporter permease [K01998]
- CHR53_16405: branched-chain amino acid ABC transporter permease [K01997]
- CHR53_16410: branched chain amino acid ABC transporter substrate-binding protein [K01999]
- CHR53_16520: hypothetical protein [K10439]
- CHR53_16920: phosphonate ABC transporter permease [K02011]
- CHR53_16925: phosphonate ABC transporter ATP-binding protein [K02010; EC 7.2.2.7]
- CHR53_16930: putative 2-aminoethylphosphonate ABC transporter substrate-binding protein [K02012]
- CHR53_16955: taurine ABC transporter permease [K15552]
- CHR53_16960: hypothetical protein [K15551]
- CHR53_16965: ABC transporter ATP-binding protein [K10831; EC 7.6.2.7]
- CHR53_19365: amino acid ABC transporter ATP-binding protein [K23060; EC 7.4.2.1]
- CHR53_19370: amino acid ABC transporter permease [K17077]
- CHR53_19375: ABC transporter substrate-binding protein [K23059]
- CHR53_19580: cytochrome C assembly protein [K02195]
- CHR53_19585: transcriptional regulator [K02194]
- CHR53_19590: sodium ABC transporter ATP-binding protein [K02193; EC 7.6.2.5]
- CHR53_19870: phosphate ABC transporter ATP-binding protein [K02036; EC 7.3.2.1]
- CHR53_19875: phosphate ABC transporter ATP-binding protein [K02036; EC 7.3.2.1]
- pstA (CHR53_19880): phosphate ABC transporter, permease protein PstA [K02038]
- pstC (CHR53_19885): phosphate ABC transporter permease subunit PstC [K02037]
- CHR53_19890: phosphate-binding protein [K02040]
- CHR53_19945: metal ABC transporter permease [K09816]
- CHR53_19950: zinc ABC transporter ATP-binding protein [K09817; EC 7.2.2.20]
- CHR53_21765: adhesin [K09815]
- CHR53_22245: BMP family ABC transporter substrate-binding protein [K10439]
- CHR53_22250: ABC transporter permease [K10440]
- CHR53_22255: sugar ABC transporter ATP-binding protein [K10441; EC 7.5.2.7]
- CHR53_22750: methionine ABC transporter substrate-binding protein [K02073]
- CHR53_22755: ABC transporter permease [K02072]
- CHR53_22760: methionine ABC transporter ATP-binding protein [K02071]
- CHR53_22860: tungsten ABC transporter substrate-binding protein [K05772]
- CHR53_22865: tungstate transporter permease [K05773]
- CHR53_22870: ABC transporter [K06857; EC 7.3.2.6]
- CHR53_22910: ectoine/hydroxyectoine ABC transporter ATP-binding protein EhuA [K10010; EC 7.4.2.1]
- CHR53_22915: amino acid ABC transporter permease [K10009]
- CHR53_22920: amino acid ABC transporter substrate-binding protein [K02424]
- CHR53_23035: biotin transporter BioY [K03523]
- CHR53_23390: ABC transporter permease [K09811]
- ftsE (CHR53_23395): cell division ATP-binding protein FtsE [K09812]
- CHR53_23530: teichoic acid export protein ATP-binding subunit [K09693; EC 7.5.2.4]
- CHR53_23535: teichoic acid ABC transporter permease [K09692]
- CHR53_23755: glycine betaine/L-proline ABC transporter ATP-binding protein [K02000; EC 7.6.2.9]
- CHR53_23760: glycine/betaine ABC transporter [K02001]
- CHR53_23765: glycine/betaine ABC transporter [K02002]
- CHR53_24215: hypothetical protein [K16785]
- CHR53_24365: carbohydrate ABC transporter permease [K10119]
- CHR53_24370: hypothetical protein [K10118]
- CHR53_24395: carbohydrate ABC transporter permease [K10202]
- CHR53_24400: ABC transporter permease [K10201]
- CHR53_24405: carbohydrate ABC transporter substrate-binding protein [K10200]
- CHR53_24795: branched-chain amino acid ABC transporter substrate-binding protein [K01999]
- CHR53_24800: branched-chain amino acid ABC transporter permease [K01997]
- CHR53_24805: branched-chain amino acid ABC transporter permease [K01998]
- CHR53_24810: ABC transporter ATP-binding protein [K01995]
- CHR53_24815: ABC transporter ATP-binding protein [K01996]
- CHR53_25375: multidrug ABC transporter ATP-binding protein [K18890]
- CHR53_25380: multidrug ABC transporter ATP-binding protein [K18889]
- CHR53_25410: ABC transporter substrate-binding protein [K17318]
- CHR53_25415: carbohydrate ABC transporter permease [K17320]
- CHR53_25420: sugar ABC transporter permease [K17319]
- CHR53_25495: ABC transporter permease [K17317]
- CHR53_25500: sugar ABC transporter permease [K17316]
- CHR53_25505: ABC transporter substrate-binding protein [K17315]
- CHR53_25580: autoinducer 2 ABC transporter substrate-binding protein [K10555]
- CHR53_25585: autoinducer 2 import system permease LsrD [K10557]
- CHR53_25590: sugar ABC transporter permease [K10556]
- CHR53_25595: ABC transporter ATP-binding protein [K10558]
- CHR53_26090: glutathione ABC transporter permease [K13891]
- CHR53_26095: glutathione ABC transporter permease GsiC [K13890]
- CHR53_26100: glutathione ABC transporter substrate-binding protein GsiB [K13889]
- CHR53_26295: ABC transporter ATP-binding protein [K01996]
- CHR53_26300: ABC transporter ATP-binding protein [K01995]
- CHR53_26305: hypothetical protein [K01998]
- CHR53_26310: branched-chain amino acid ABC transporter permease [K01997]
- CHR53_26315: hypothetical protein [K01999]
- CHR53_27450: hypothetical protein [K19341]
- CHR53_27455: ABC transporter ATP-binding protein [K19340]
- CHR53_27495: ABC transporter ATP-binding protein [K01996]
- livG (CHR53_27500): ABC transporter ATP-binding protein [K01995]
- CHR53_27505: branched-chain amino acid ABC transporter permease [K01998]
- CHR53_27510: branched-chain amino acid ABC transporter permease [K01997]
- CHR53_27515: ethanolamine utilization protein EutJ [K01999]
- CHR53_27525: multidrug ABC transporter ATP-binding protein [K18888]
- CHR53_27530: ABC transporter ATP-binding protein [K18887]
- modA (CHR53_28045): molybdate ABC transporter substrate-binding protein [K02020]
- modB (CHR53_28050): molybdate ABC transporter permease subunit [K02018]

Compounds on the reference map, across all species
Orthophosphate; L-Glutamate; D-Glucose; Heme; Manganese; Glycine; Zinc cation; L-Alanine; L-Lysine; L-Aspartate; Glutathione; Sulfate; L-Arginine; L-Glutamine; L-Serine; Copper; L-Ornithine; L-Phenylalanine; Urea; Nitrite; Sucrose; sn-Glycerol 3-phosphate; D-Fructose; Oligopeptide; Dipeptide; Choline; Glycerol; Biotin; D-Ribose; L-Leucine; Putrescine; L-Histidine; myo-Inositol; N-Acetyl-D-glucosamine; L-Proline; L-Amino acid; D-Mannose; Cobalt ion; D-Xylose; L-Valine; Cellobiose; L-Threonine; Maltose; Adenosine; Lactose; Nitrate; Taurine; Riboflavin; L-Arabinose; HCO3-; Nickel; Inosine; Uridine; Spermidine; Thiosulfate; Deoxyguanosine; D-Galacturonate; Lipopolysaccharide; Thiamine; Xylitol; Guanosine; Mannitol; L-Isoleucine; 5-Aminolevulinate; Pectate; Cytidine; Carnitine; L-Cystine; Raffinose; Erythritol; Deoxyuridine; Deoxyadenosine; Betaine; D-Sorbitol; D-Methionine; Phospholipid; Deoxycytidine; Choline sulfate; Cyclomaltodextrin; alpha,alpha-Trehalose; Orthophosphoric monoester; Hydroxyproline; Inositol 1-phosphate; 4-Trimethylammoniobutanoate; 4-Amino-5-hydroxymethyl-2-methylpyrimidine; Sodium cation; Cyanate; D-Allose; Phthalate; Xylobiose; Bacitracin; Chitobiose; Nopaline; D-Rhamnose; Xanthosine; Lipoprotein; Maltotriose; Maltodextrin; Oleandomycin; Isomaltotriose; Digalacturonate; 2-Aminoethylphosphonate; Galactose oligosaccharide; Methyl beta-D-galactoside; (E)-4-(Trimethylammonio)but-2-enoate; Octopine; Ciprofloxacin; Melibiose; Deoxyinosine; Vitamin B12; Fe(III)hydroxamate; Fe(III)dicitrate; Fe-enterobactin; Molybdate; Norfloxacin; Capsular polysaccharide; Lipo-oligosaccharide; Teichoic acid; Hemine; Sparfloxacin; Moxifloxacin; Polymyxin B; Colistin sulfate; Fe2+; Fe3+; Alkanesulfonate; Coelichelin; AI-2; Mannopine; Nickel(2+); N-Formyl-4-amino-5-aminomethyl-2-methylpyrimidine; alpha-1,5-L-Arabinobiose; alpha-1,5-L-Arabinotriose; alpha-1,5-L-Arabinotetraose; Aldotetraouronic acid; Tungstate; D-Galactofuranose; S-Methyl-L-cysteine; Maltotetraose
